Gut microbiome atlas model msp_0513: Biotin metabolism
Organism: unclassified Clostridiales 5 (metagenomic species pangenome msp_0513)
3 reactions.
The model file names no subsystems; reactions are grouped by the subsystem or pathway that their identifiers have in BiGG, VMH, KEGG or MetaCyc, so a group may be only a fragment of its pathway.

1. Biotin:CoA ligase (AMP-forming) (rxn00792), EC 6.2.1.11, 6.3.4.9, 6.3.4.10, 6.3.4.11, 6.3.4.15
   PPi + Biotinyl-5-AMP => ATP + H+ + BIOT  (cytosol)

2. 6-Carboxyhexanoyl-CoA:L-alanine C-carboxyhexanoyltransferase (rxn02297), EC 2.3.1.47
   L-Alanine + H+ + Pimeloyl-CoA => CoA + CO2 + 8-Amino-7-oxononanoate  (cytosol)

3. Biotinyl-5'-AMP:apo-[carboxylase] ligase (AMP-forming) (rxn06864), EC 6.3.4.9, 6.3.4.10, 6.3.4.11, 6.3.4.15
   Biotinyl-5-AMP + Apo-[carboxylase] => AMP + Holo-[carboxylase]  (cytosol)